# beta-Alanine metabolism - Paenibacillus barcinonensis
KEGG pathway pbac00410
Organism: Paenibacillus barcinonensis (Prokaryotes > Bacteria > Bacilli > Paenibacillus)
Genes are placed on KEGG's reference pathway by orthology. The organism may not use every step.
Class: Metabolism > Metabolism of other amino acids

## Pyrimidine degradation, uracil => beta-alanine, thymine => 3-aminoisobutanoate (module M00046, complete in this genome)
1. Uracil <=> 5,6-Dihydrouracil. 5,6-Dihydrouracil + NAD+ <=> Uracil + NADH + H+ (R00977, EC 1.3.1.1). Catalysed by dihydropyrimidine dehydrogenase (NAD+) subunit PreT: HUB98_14600; dihydropyrimidine dehydrogenase (NAD+) subunit PreA: preA (HUB98_14595).
2. 5,6-Dihydrouracil <=> 3-Ureidopropionate. 5,6-Dihydrouracil + H2O <=> 3-Ureidopropionate (R02269, EC 3.5.2.2). Catalysed by dihydropyrimidinase: hydA (HUB98_14590).
3. 3-Ureidopropionate <=> beta-Alanine. 3-Ureidopropionate + H2O <=> beta-Alanine + CO2 + Ammonia (R00905, EC 3.5.1.6). Catalysed by beta-ureidopropionase: HUB98_14605.
4. New starting compound: Thymine => (R)-5,6-Dihydrothymine. (R)-5,6-Dihydrothymine + NAD+ <=> Thymine + NADH + H+ (R11026, EC 1.3.1.1). Catalysed by dihydropyrimidine dehydrogenase (NAD+) subunit PreT: HUB98_14600; dihydropyrimidine dehydrogenase (NAD+) subunit PreA: preA.
5. (R)-5,6-Dihydrothymine => (R)-3-Ureidoisobutyrate. (R)-5,6-Dihydrothymine + H2O <=> (R)-3-Ureidoisobutyrate (R03055, EC 3.5.2.2). Catalysed by dihydropyrimidinase: hydA.
6. (R)-3-Ureidoisobutyrate => (R)-3-Amino-2-methylpropanoate. (R)-3-Ureidoisobutyrate + H2O <=> (R)-3-Amino-2-methylpropanoate + CO2 + Ammonia (R04666, EC 3.5.1.6). Catalysed by beta-ureidopropionase: HUB98_14605.

## Further reactions
3-Oxopropanoate => Acetyl-CoA. 3-Oxopropanoate + CoA + NAD+ <=> Acetyl-CoA + CO2 + NADH + H+ (R00705, EC 1.2.1.18, 1.2.1.27). Catalysed by malonate-semialdehyde dehydrogenase (acetylating) / methylmalonate-semialdehyde dehydrogenase: HUB98_18635.
3-Oxopropanoate => Acetyl-CoA. 3-Oxopropanoate + CoA + NADP+ <=> Acetyl-CoA + CO2 + NADPH + H+ (R00706, EC 1.2.1.18). Catalysed by malonate-semialdehyde dehydrogenase (acetylating) / methylmalonate-semialdehyde dehydrogenase: HUB98_18635.
beta-Alanine => Pantothenate. ATP + (R)-Pantoate + beta-Alanine <=> AMP + Diphosphate + Pantothenate (R02473, EC 6.3.2.1). Catalysed by pantoate--beta-alanine ligase: HUB98_04805.
L-Aspartate => beta-Alanine. L-Aspartate <=> beta-Alanine + CO2 (R00489, EC 4.1.1.11). Catalysed by aspartate 1-decarboxylase: HUB98_04800.
3-Aminopropanal => beta-Alanine. 3-Aminopropanal + NAD+ + H2O <=> beta-Alanine + NADH + H+ (R00904, EC 1.2.1.3). Catalysed by aldehyde dehydrogenase (NAD+): HUB98_03615, HUB98_02765.
4-Aminobutyraldehyde => 4-Aminobutanoate. 4-Aminobutyraldehyde + NAD+ + H2O <=> 4-Aminobutanoate + NADH + H+ (R02549, EC 1.2.1.3). Catalysed by aldehyde dehydrogenase (NAD+): HUB98_03615, HUB98_02765.

## Modules complete in this genome
Pyrimidine degradation, uracil => beta-alanine, thymine => 3-aminoisobutanoate (M00046)
